Organism: Arcicella aurantiaca. Proteins placed by automatic annotation (unreviewed entries).

Sub-pathway: D-alanine from L-alanine
Step 1 of 1: alanine racemase (EC 5.1.1.1). Genes: LV89_02264 (A0A316E8R5)
  L-alanine = D-alanine [RHEA:20249]

Pathway: D-alanine biosynthesis (amino-acid biosynthesis) in Arcicella aurantiaca.
